Organism: Halopseudomonas litoralis. Proteins placed by automatic annotation (unreviewed entries).

Sub-pathway: AMP from ADP
Step 1 of 1: adenylate kinase (EC 2.7.4.3). Genes: adk (SAMN05216198_0445, A0A1H1LZ14)
  AMP + ATP = 2 ADP [RHEA:12973]

Sub-pathway: AMP from adenine
Step 1 of 1: adenine phosphoribosyltransferase (EC 2.4.2.7). Genes: apt (SAMN05216198_2034, A0A1H1SI09)
  AMP + diphosphate = 5-phospho-alpha-D-ribose 1-diphosphate + adenine [RHEA:16609]

Pathway: AMP biosynthesis via salvage pathway (purine metabolism) in Halopseudomonas litoralis.
